D-ribose degradation in Stenotrophomonas maltophilia K279a

Class: Carbohydrate metabolism. Proteins placed by automatic annotation (unreviewed entries).

Sub-pathway: D-ribose 5-phosphate from beta-D-ribopyranose
Step 2 of 2: ribokinase (EC 2.7.1.15). Genes: rbsK (Smlt0791, B2FPD8)
  D-ribose + ATP = D-ribose 5-phosphate + ADP + H(+) [RHEA:13697]
